Pantothenate and CoA biosynthesis - Anabaena cylindrica
KEGG pathway acy00770
Organism: Anabaena cylindrica (Prokaryotes > Bacteria > Cyanobacteriota > Anabaena)
Projected from a reference pathway through KEGG orthologs, so not all of it need apply to this organism.
Class: Metabolism > Metabolism of cofactors and vitamins

Pantothenate biosynthesis, valine/L-aspartate => pantothenate (module M00119, complete in this genome):
1) L-Valine <=> 3-Methyl-2-oxobutanoic acid. L-Valine + 2-Oxoglutarate <=> 3-Methyl-2-oxobutanoic acid + L-Glutamate (R01214, EC 2.6.1.42). Catalysed by branched-chain amino acid aminotransferase: Anacy_3718.
2) 3-Methyl-2-oxobutanoic acid => 2-Dehydropantoate. 5,10-Methylenetetrahydrofolate + 3-Methyl-2-oxobutanoic acid + H2O <=> Tetrahydrofolate + 2-Dehydropantoate (R01226, EC 2.1.2.11). Catalysed by 3-methyl-2-oxobutanoate hydroxymethyltransferase: Anacy_0027.
3) 2-Dehydropantoate <=> (R)-Pantoate. (R)-Pantoate + NADP+ <=> 2-Dehydropantoate + NADPH + H+ (R02472, EC 1.1.1.169). Catalysed by 2-dehydropantoate 2-reductase: Anacy_2269, Anacy_5623.
4) New starting compound: L-Aspartate => beta-Alanine. L-Aspartate <=> beta-Alanine + CO2 (R00489, EC 4.1.1.11). Catalysed by aspartate 1-decarboxylase: Anacy_1518.
5) (R)-Pantoate + beta-Alanine => Pantothenate. ATP + (R)-Pantoate + beta-Alanine <=> AMP + Diphosphate + Pantothenate (R02473, EC 6.3.2.1). Catalysed by pantoate ligase / CMP/dCMP kinase: Anacy_0164.

Coenzyme A biosynthesis, pantothenate => CoA (module M00120, complete in this genome):
1) Pantothenate => D-4'-Phosphopantothenate. ATP + Pantothenate <=> ADP + D-4'-Phosphopantothenate (R03018, EC 2.7.1.33). Catalysed by type III pantothenate kinase: Anacy_2634.
2) D-4'-Phosphopantothenate => (R)-4'-Phosphopantothenoyl-L-cysteine. CTP + D-4'-Phosphopantothenate + L-Cysteine <=> CMP + Diphosphate + (R)-4'-Phosphopantothenoyl-L-cysteine (R04231, EC 6.3.2.5). Catalysed by phosphopantothenoylcysteine decarboxylase / phosphopantothenate---cysteine ligase: Anacy_0363.
3) (R)-4'-Phosphopantothenoyl-L-cysteine => Pantetheine 4'-phosphate. (R)-4'-Phosphopantothenoyl-L-cysteine <=> Pantetheine 4'-phosphate + CO2 (R03269, EC 4.1.1.36). Catalysed by phosphopantothenoylcysteine decarboxylase / phosphopantothenate---cysteine ligase: Anacy_0363.
4) Pantetheine 4'-phosphate <=> Dephospho-CoA. ATP + Pantetheine 4'-phosphate <=> Diphosphate + Dephospho-CoA (R03035, EC 2.7.7.3). Catalysed by pantetheine-phosphate adenylyltransferase: Anacy_1561.
5) Dephospho-CoA => CoA. ATP + Dephospho-CoA <=> ADP + CoA (R00130, EC 2.7.1.24). Catalysed by dephospho-CoA kinase: Anacy_5293.

Further reactions:
3-Aminopropanal => beta-Alanine. 3-Aminopropanal + NAD+ + H2O <=> beta-Alanine + NADH + H+ (R00904, EC 1.2.1.3). Catalysed by aldehyde dehydrogenase (NAD+): Anacy_5572.
CoA + Apo-[acyl-carrier protein] => Acyl-carrier protein + Adenosine 3',5'-bisphosphate. CoA + Apo-[acyl-carrier protein] <=> Adenosine 3',5'-bisphosphate + Acyl-carrier protein (R01625, EC 2.7.8.-). Catalysed by 4'-phosphopantetheinyl transferase: Anacy_4332, Anacy_1298.
Pyruvate => (S)-2-Acetolactate. (S)-2-Acetolactate + CO2 <=> 2 Pyruvate (R00226, EC 2.2.1.6). Catalysed by acetolactate synthase I/II/III large subunit: Anacy_1826, Anacy_3587, Anacy_1290; acetolactate synthase I/III small subunit: Anacy_1050.
(S)-2-Acetolactate => (R)-2,3-Dihydroxy-3-methylbutanoate. (R)-2,3-Dihydroxy-3-methylbutanoate + NADP+ <=> (S)-2-Acetolactate + NADPH + H+ (R04439, EC 1.1.1.86). Catalysed by ketol-acid reductoisomerase: Anacy_2081.
(R)-2,3-Dihydroxy-3-methylbutanoate => 3-Methyl-2-oxobutanoic acid. (R)-2,3-Dihydroxy-3-methylbutanoate <=> 3-Methyl-2-oxobutanoic acid + H2O (R04441, EC 4.2.1.9). Catalysed by dihydroxy-acid dehydratase: Anacy_5256.
Pantetheine => Pantetheine 4'-phosphate. ATP + Pantetheine <=> ADP + Pantetheine 4'-phosphate (R02971, EC 2.7.1.33). Catalysed by type III pantothenate kinase: Anacy_2634.
N-((R)-Pantothenoyl)-L-cysteine => (R)-4'-Phosphopantothenoyl-L-cysteine. ATP + N-((R)-Pantothenoyl)-L-cysteine <=> ADP + (R)-4'-Phosphopantothenoyl-L-cysteine (R04391, EC 2.7.1.33). Catalysed by type III pantothenate kinase: Anacy_2634.

Modules complete in this genome:
Valine/isoleucine biosynthesis, pyruvate => valine / 2-oxobutanoate => isoleucine (M00019)
Pantothenate biosynthesis, valine/L-aspartate => pantothenate (M00119)
Coenzyme A biosynthesis, pantothenate => CoA (M00120)
